Clusters of the STRING functional association network
Organism: Aspergillus nidulans FGSC A4
Each line gives the genes, then the name.

ANIA_10864, ANIA_03665, ANIA_10609, ANIA_10875, ANIA_10899, ANIA_10399, ANIA_11176, ANIA_10123, ANIA_08752, ANIA_06254, ANIA_05197, ANIA_04983, ANIA_04426, ANIA_04122, ANIA_03763, ANIA_03375, ANIA_03276, ANIA_03157, ANIA_02874, ANIA_02730, ANIA_02371, ANIA_02073, ANIA_00867, ANIA_00059 -> Mixed, incl. Multifunctional anion exchangers, and Regulator of chromosome condensation, RCC1
ANIA_10864, ANIA_03665, ANIA_10609, ANIA_10875, ANIA_10899, ANIA_10399, ANIA_11176, ANIA_06254, ANIA_05197, ANIA_04426, ANIA_04122, ANIA_03375, ANIA_03276, ANIA_03157, ANIA_02874, ANIA_02730, ANIA_02073, ANIA_00867, ANIA_00059 -> Mixed, incl. Multifunctional anion exchangers, and Regulator of chromosome condensation, RCC1
ANIA_10864, ANIA_03665, ANIA_10609, ANIA_10899, ANIA_11176, ANIA_06254, ANIA_05197, ANIA_04426, ANIA_04122, ANIA_03157, ANIA_02874, ANIA_02730, ANIA_00867 -> Multifunctional anion exchangers, and Regulator of chromosome condensation, RCC1
ANIA_10864, ANIA_10609, ANIA_11176, ANIA_05197, ANIA_04426, ANIA_00867 -> Regulation of NF-kappa B signaling, and Multifunctional anion exchangers
ANIA_10792, ANIA_10652, ANIA_05185, ANIA_09347, ANIA_01909, ANIA_00753 -> Mixed, incl. Intracellular mRNA localization, and Dienelactone hydrolase
ANIA_10823, ANIA_10018, ANIA_01269, ANIA_04889, ANIA_04387, ANIA_02856, ANIA_02388, ANIA_01917 -> Mixed, incl. S-adenosyl-L-methionine transport, and NAD transport
ANIA_06540, ANIA_10616, ANIA_10222, ANIA_02455, ANIA_02503, ANIA_09518, prm1, ANIA_05060, ANIA_04964, ANIA_04048, ANIA_03882, oxr1, ANIA_02539, ANIA_02185, ANIA_01508, ANIA_00951, ANIA_00246, svf1 -> Mixed, incl. IRE1alpha activates chaperones, and glucose-6-phosphate 1-epimerase activity
ANIA_06540, ANIA_10222, ANIA_02503, ANIA_09518, ANIA_04964, ANIA_03882, ANIA_02539, ANIA_02185, ANIA_00951, ANIA_00246 -> Mixed, incl. glucose-6-phosphate 1-epimerase activity, and Caspase domain
ANIA_10222, ANIA_04964, ANIA_02185, ANIA_00951, ANIA_00246 -> glucose-6-phosphate 1-epimerase activity, and DNA catabolic process
ANIA_02455, ANIA_04048, oxr1, ANIA_01508, svf1 -> Mixed, incl. TLDc domain, and TatD related DNase
ANIA_06319, ANIA_02121, ANIA_10003, ANIA_09320, ANIA_08629, ANIA_07941, ANIA_07417, ANIA_06609, ANIA_04955, ANIA_03521, ANIA_03296, ANIA_02162, ANIA_01730, ANIA_01712, ANIA_01243, ANIA_01143, ANIA_00782, ANIA_00638, ANIA_00454, ANIA_00173 -> Mixed, incl. TRIAD supradomain, and Ornithine cyclodeaminase/mu-crystallin
ANIA_06319, ANIA_02121, ANIA_10003, ANIA_08629, ANIA_07941, ANIA_07417, ANIA_03521, ANIA_01730, ANIA_00782, ANIA_00638, ANIA_00454 -> Mixed, incl. Ornithine cyclodeaminase/mu-crystallin, and Macrophage activation
ANIA_02121, ANIA_08629, ANIA_07941, ANIA_03521, ANIA_01730, ANIA_00454 -> Ornithine cyclodeaminase/mu-crystallin, and Macrophage activation
ANIA_09320, ANIA_06609, ANIA_03296, ANIA_02162, ANIA_01712, ANIA_01143 -> TRIAD supradomain, and Rieske-like [2Fe-2S] domain
ANIA_10783, ANIA_10777, ANIA_05372, ANIA_05335, alnI, ANIA_02242, ANIA_01598, ANIA_10085, ANIA_08937, ANIA_08184, ANIA_08091, ANIA_07775, ANIA_07366, ANIA_07191, ANIA_06963, ANIA_05477, ANIA_05378, ANIA_05018, ANIA_04129, ANIA_03963, ANIA_03898, ANIA_03497, ANIA_02537, ANIA_02356, ANIA_00224 -> Mixed, incl. FAD/NAD(P)-binding domain, and Heme binding
ANIA_11250, ANIA_10590, ANIA_04723, ANIA_10928, ANIA_10406, ANIA_09151, ANIA_07665, ANIA_07352, ANIA_06244, ANIA_06111, ANIA_06007, ANIA_04617, ANIA_04412, ANIA_03812, ANIA_03657, ANIA_03014, ANIA_02540, ANIA_02153, ANIA_01387, ANIA_01158, ANIA_00193 -> mRNA decay by 3 to 5 exoribonuclease, and Ribonuclease CAF1
ANIA_05372, ANIA_05335, alnI, ANIA_02242, ANIA_01598, ANIA_10085, ANIA_08091, ANIA_05477, ANIA_05378, ANIA_05018, ANIA_03963, ANIA_03898, ANIA_03497, ANIA_02356, ANIA_00224 -> Mostly uncharacterized, incl. Siderophore transport, and Glycosyl hydrolase family 10
ANIA_05372, ANIA_05335, ANIA_10085, ANIA_08091, ANIA_05378, ANIA_05018, ANIA_03963, ANIA_03898, ANIA_02356, ANIA_00224 -> Mixed, incl. Siderophore transport, and Glycosyl hydrolase family 10
ANIA_05372, ANIA_08091, ANIA_05378, ANIA_05018, ANIA_03898 -> Mixed, incl. Siderophore transport, and Protein of unknown function DUF3712
ANIA_11250, ANIA_10590, ANIA_10406, ANIA_07665, ANIA_07352, ANIA_06244, ANIA_06111, ANIA_06007, ANIA_04617, ANIA_04412, ANIA_03812, ANIA_03657, ANIA_03014, ANIA_02153, ANIA_01387, ANIA_01158 -> mRNA decay by 3 to 5 exoribonuclease
ANIA_10783, ANIA_10777, ANIA_08937, ANIA_07366, ANIA_04129, ANIA_02537 -> Mixed, incl. Thymine metabolic process, and Xylulose metabolic process
ANIA_03643, ANIA_11057, ANIA_10982, ANIA_05099, ANIA_05100, ANIA_05743, ANIA_03147, ANIA_10367, ANIA_01628, ANIA_00848, ANIA_10057, ANIA_08842, kapC, SpoC1-C1D, ANIA_08941, ANIA_08399, ANIA_08100, ANIA_07957, ANIA_07571, ANIA_07510, acuK, ANIA_07464, ANIA_07250, ANIA_07181, ANIA_07173, ANIA_06986, ANIA_06642, ANIA_06614, ANIA_06503, ANIA_06335, ANIA_06112, ANIA_06107, ANIA_05821, ANIA_05726, ANIA_05187, ANIA_05088, ANIA_05035, ANIA_04920, ANIA_04266, ANIA_04131, ANIA_04101, ANIA_03155, ANIA_02939, ANIA_02827, ANIA_02289, ANIA_02288, ANIA_02011, ANIA_01920, ANIA_01290, ANIA_01189, ANIA_01168, ANIA_00924, ANIA_00471, ANIA_00336, dop1 -> Mixed, incl. Ion transport by P-type ATPases, and Solute:proton antiporter activity
ANIA_03643, ANIA_11057, ANIA_10982, ANIA_05099, ANIA_05100, ANIA_05743, ANIA_01628, ANIA_08842, kapC, SpoC1-C1D, ANIA_08941, ANIA_08399, ANIA_07957, ANIA_07510, ANIA_07464, ANIA_07181, ANIA_07173, ANIA_06986, ANIA_06642, ANIA_06614, ANIA_06503, ANIA_06112, ANIA_05821, ANIA_05726, ANIA_05088, ANIA_04920, ANIA_03155, ANIA_02827, ANIA_02011, ANIA_01189, ANIA_01168, ANIA_00471, ANIA_00336, dop1 -> Ion transport by P-type ATPases, and Calcium/proton exchanger
ANIA_10982, ANIA_05743, ANIA_01628, ANIA_08842, SpoC1-C1D, ANIA_08399, ANIA_07510, ANIA_07464, ANIA_07173, ANIA_06986, ANIA_06642, ANIA_05821, ANIA_05726, ANIA_05088, ANIA_04920, ANIA_03155, ANIA_02827, ANIA_01189, ANIA_01168, ANIA_00471 -> P-type calcium transporter activity, and Calcium/proton exchanger
ANIA_10982, ANIA_05743, ANIA_08842, ANIA_08399, ANIA_07510, ANIA_07464, ANIA_06986, ANIA_05821, ANIA_04920, ANIA_03155, ANIA_02827, ANIA_01168, ANIA_00471 -> Calcium transport, and Calcium ion import across plasma membrane
ANIA_05743, ANIA_08842, ANIA_07510, ANIA_01168, ANIA_00471 -> Calcium ion import across plasma membrane, and Calcium/proton exchanger
ANIA_11250, ANIA_10590, ANIA_10406, ANIA_07665, ANIA_06244, ANIA_06111, ANIA_04617, ANIA_03812, ANIA_03657, ANIA_02153 -> Exonucleolytic trimming to generate mature 3-end of 5.8S rRNA from tricistronic rRNA transcript (SSU-rRNA, 5.8S rRNA, LSU-rRNA)
ANIA_10982, ANIA_08399, ANIA_07464, ANIA_05821, ANIA_04920, ANIA_02827 -> Cation transporting ATPase, C-terminus
ANIA_11250, ANIA_06111, ANIA_04617, ANIA_03812, ANIA_03657 -> Cytoplasmic exosome (RNase complex)
ANIA_01628, ANIA_06642, ANIA_05726, ANIA_05088, ANIA_01189 -> Cation transporting ATPase, C-terminus
ANIA_03643, ANIA_11057, ANIA_05099, ANIA_05100, kapC, ANIA_06614, ANIA_06112, ANIA_02011, ANIA_00336, dop1 -> Phospholipid translocation, and Regulation of cleistothecium development
ANIA_05099, ANIA_05100, kapC, ANIA_06112, ANIA_02011 -> Aminophospholipid transport, and Positive regulation of transcription from RNA polymerase II promoter in response to stress
ANIA_03643, ANIA_11057, ANIA_06614, ANIA_00336, dop1 -> trans-Golgi network membrane, and Regulation of cleistothecium development
ANIA_10057, ANIA_08100, ANIA_07571, acuK, ANIA_07250, ANIA_06335, ANIA_06107, ANIA_05187, ANIA_05035, ANIA_04266, ANIA_04131, ANIA_04101, ANIA_02939, ANIA_02289, ANIA_02288, ANIA_01920, ANIA_01290 -> Mixed, incl. Cation/H+ exchanger, and CAP domain
ANIA_08100, ANIA_07571, ANIA_06107, ANIA_05035, ANIA_04266, ANIA_04131, ANIA_04101, ANIA_02939, ANIA_02289, ANIA_02288, ANIA_01290 -> Mixed, incl. Cation/H+ exchanger, and LETM1/MDM38-like
ANIA_08100, ANIA_07571, ANIA_06107, ANIA_05035, ANIA_04131, ANIA_01290 -> Cation/H+ exchanger, and Mechanosensitive ion channel
ANIA_04266, ANIA_04101, ANIA_02939, ANIA_02289, ANIA_02288 -> Mixed, incl. LETM1/MDM38-like, and Maltose transport
ANIA_10057, acuK, ANIA_07250, ANIA_06335, ANIA_05187, ANIA_01920 -> Na+/H+ antiporter, fungi, and CAP domain
ANIA_06908, ANIA_02809, ANIA_11793, ANIA_08772, ANIA_06909, ANIA_03650 -> Mixed, incl. Bestrophin-like, and Negative regulation of cell septum assembly
ANIA_08050, ANIA_11039, ANIA_02580, ANIA_07960, ANIA_05359, ANIA_03420, ANIA_02700, ANIA_01996, ANIA_01894, ANIA_01644, ANIA_01331, ANIA_00602 -> Mixed, incl. Calcium:proton antiporter activity, and Trichodiene synthase
